# Other glycan degradation - Mesoterricola sediminis
KEGG pathway msea00511
Organism: Mesoterricola sediminis (Prokaryotes > Bacteria > Acidobacteriota > Mesoterricola)
The steps and any description are KEGG's general ones. This genome's genes are matched to them by orthology.
Class: Metabolism > Glycan biosynthesis and metabolism

[Genes]
- METESE_30730: alpha-mannosidase [K01191; EC 3.2.1.24]
- srfJ (METESE_29640): glycosyl hydrolase [K01201; EC 3.2.1.45]
